Cell wall organisation > callose > regulatory beta-1,3 glucanase (pdBG)
Vaccinium macrocarpon, MapMan bin assignment (PLAZA 5.0)

Identifier: 21.7.2
Parent bin: Cell wall organisation > callose

Genes assigned to this bin (5):
vmacro10685 vmacro12607 vmacro15792 vmacro22449 vmacro18533
